One subsystem of AGORA2 Brachyspira aalborgi PC390II, a genome-scale metabolic model of Brachyspira aalborgi PC390II, version 2.01: 231 reactions.

- meso-2,6-Diaminoheptanedioate [extracellular space] ⇌ meso-2,6-Diaminoheptanedioate [periplasm]. meso-2,6-Diaminoheptanedioate diffusion extracellular to periplasm, no gene assigned.
- meso-2,6-Diaminoheptanedioate [periplasm] + ATP [cytosol] + H2O [cytosol] → meso-2,6-Diaminoheptanedioate [cytosol] + ADP [cytosol] + H+ [cytosol] + phosphate [cytosol]. M-diaminopimelic acid ABC transport, periplasmatic, no gene assigned.
- Acetoacetate [extracellular space] ⇌ Acetoacetate [periplasm]. acetoacetate diffusion extracellular to periplasm, no gene assigned.
- Acetoacetate [periplasm] + H+ [periplasm] ⇌ Acetoacetate [cytosol] + H+ [cytosol]. Acetoacetate Transport via Proton Symport, periplasmatic, no gene assigned.
- Acetaldehyde [extracellular space] ⇌ Acetaldehyde [periplasm]. acetaldehyde diffusion extracellular to periplasm, no gene assigned.
- Acetaldehyde [periplasm] ⇌ Acetaldehyde [cytosol]. Acetaldehyde Reversible Transport, periplasmatic, no gene assigned.
- N-acetyl-D-glucosamine [extracellular space] ⇌ N-acetyl-D-glucosamine [periplasm]. N-acetyl-D-glucosamine diffusion extracellular to periplasm, no gene assigned.
- N-acetyl-D-glucosamine [periplasm] + Phosphoenolpyruvate [cytosol] → N-acetyl-D-glucosamine 6-phosphate(2-) [cytosol] + Pyruvate [cytosol]. N-Acetyl-D-glucosamine transport via PEP:Pyr PTS, periplasmatic, no gene assigned.
- Acetate [extracellular space] ⇌ Acetate [periplasm]. acetate diffusion extracellular to periplasm, no gene assigned.
- Acetate [periplasm] ⇌ Acetate [cytosol]. acetate transporter, periplasmatic, no gene assigned.
- Adenosylcobalamin [extracellular space] ⇌ Adenosylcobalamin [periplasm]. Adenosylcobalamin diffusion extracellular to periplasm, no gene assigned.
- Adenosylcobalamin [periplasm] + ATP [cytosol] + H2O [cytosol] → Adenosylcobalamin [cytosol] + ADP [cytosol] + H+ [cytosol] + phosphate [cytosol]. Adenosylcobalamin transport via ABC system, periplasmatic, no gene assigned.
- L-alanyl-L-aspartate [extracellular space] ⇌ L-alanyl-L-aspartate [periplasm]. L-alanyl-L-aspartate diffusion extracellular to periplasm, no gene assigned.
- L-alanyl-L-aspartate [periplasm] + ATP [cytosol] + H2O [cytosol] → ADP [cytosol] + L-alanyl-L-aspartate [cytosol] + H+ [cytosol] + phosphate [cytosol]. L-alanyl-L-aspartate transport via ABC system, periplasmatic, no gene assigned.
- L-alanyl-L-glutamine [extracellular space] ⇌ L-alanyl-L-glutamine [periplasm]. L-alanyl-L-glutamine diffusion extracellular to periplasm, no gene assigned.
- L-alanyl-L-glutamine [periplasm] + ATP [cytosol] + H2O [cytosol] → ADP [cytosol] + L-alanyl-L-glutamine [cytosol] + H+ [cytosol] + phosphate [cytosol]. L-alanyl-L-glutamine transport via ABC system, periplasmatic, no gene assigned.
- L-alanyl-L-glutamate [extracellular space] ⇌ L-alanyl-L-glutamate [periplasm]. L-alanyl-L-glutamate diffusion extracellular to periplasm, no gene assigned.
- L-alanyl-L-glutamate [periplasm] + ATP [cytosol] + H2O [cytosol] → ADP [cytosol] + L-alanyl-L-glutamate [cytosol] + H+ [cytosol] + phosphate [cytosol]. L-alanyl-L-glutamate transport via ABC system, periplasmatic, no gene assigned.
- L-alanylglycine [extracellular space] ⇌ L-alanylglycine [periplasm]. L-alanylglycine diffusion extracellular to periplasm, no gene assigned.
- L-alanylglycine [periplasm] + ATP [cytosol] + H2O [cytosol] → ADP [cytosol] + L-alanylglycine [cytosol] + H+ [cytosol] + phosphate [cytosol]. L-alanylglycine transport via ABC system, periplasmatic, no gene assigned.
- L-alanyl-L-histidine [extracellular space] ⇌ L-alanyl-L-histidine [periplasm]. L-alanyl-L-histidine diffusion extracellular to periplasm, no gene assigned.
- L-alanyl-L-histidine [periplasm] + ATP [cytosol] + H2O [cytosol] → ADP [cytosol] + L-alanyl-L-histidine [cytosol] + H+ [cytosol] + phosphate [cytosol]. L-alanyl-L-histidine transport via ABC system, periplasmatic, no gene assigned.
- L-alanyl-L-leucine [extracellular space] ⇌ L-alanyl-L-leucine [periplasm]. L-alanyl-L-leucine diffusion extracellular to periplasm, no gene assigned.
- L-alanyl-L-leucine [periplasm] + ATP [cytosol] + H2O [cytosol] → ADP [cytosol] + L-alanyl-L-leucine [cytosol] + H+ [cytosol] + phosphate [cytosol]. L-alanyl-L-leucine transport via ABC system, periplasmatic, no gene assigned.
- L-alanyl-L-threonine [extracellular space] ⇌ L-alanyl-L-threonine [periplasm]. L-alanyl-L-threonine diffusion extracellular to periplasm, no gene assigned.
- L-alanyl-L-threonine [periplasm] + ATP [cytosol] + H2O [cytosol] → ADP [cytosol] + L-alanyl-L-threonine [cytosol] + H+ [cytosol] + phosphate [cytosol]. L-alanyl-L-threonine transport via ABC system, periplasmatic, no gene assigned.
- Arbutin [extracellular space] ⇌ Arbutin [periplasm]. Arbutin diffusion extracellular to periplasm, no gene assigned.
- Arbutin [periplasm] + Phosphoenolpyruvate [cytosol] → Arbutin 6-phosphate [cytosol] + Pyruvate [cytosol]. arbutin transport via PEP:Pyr PTS, periplasmatic, no gene assigned.
- L-asparagine [extracellular space] ⇌ L-asparagine [periplasm]. L-asparagine diffusion extracellular to periplasm, no gene assigned.
- L-asparagine [periplasm] + H+ [periplasm] ⇌ L-asparagine [cytosol] + H+ [cytosol]. L-asparagine reversible transport via proton symport, periplasmatic, no gene assigned.
- L-aspartate [extracellular space] ⇌ L-aspartate [periplasm]. L-aspartate diffusion extracellular to periplasm, no gene assigned.
- L-aspartate [periplasm] + H+ [periplasm] ⇌ L-aspartate [cytosol] + H+ [cytosol]. L-aspartate reversible transport via proton symport, periplasmatic, no gene assigned.
- (R)-3-hydroxybutyrate [extracellular space] ⇌ (R)-3-hydroxybutyrate [periplasm]. (R)-3-hydroxybutyrate diffusion extracellular to periplasm, no gene assigned.
- (R)-3-hydroxybutyrate [periplasm] ⇌ (R)-3-hydroxybutyrate [cytosol]. Transport of (R)-3-hydroxybutanoate [extraorganism-cytosol](passive), periplasmatic, no gene assigned.
- Biotin [extracellular space] ⇌ Biotin [periplasm]. Biotin diffusion extracellular to periplasm, no gene assigned.
- ATP [cytosol] + Biotin [periplasm] + H2O [cytosol] → ADP [cytosol] + Biotin [cytosol] + H+ [cytosol] + phosphate [cytosol]. Biotin transport via ABC system, periplasmatic, no gene assigned.
- butanesulfonate [extracellular space] ⇌ butanesulfonate [periplasm]. butanesulfonate diffusion extracellular to periplasm, no gene assigned.
- ATP [cytosol] + butanesulfonate [periplasm] + H2O [cytosol] → ADP [cytosol] + butanesulfonate [cytosol] + H+ [cytosol] + phosphate [cytosol]. butanesulfonate transport via ABC system, periplasmatic, no gene assigned.
- Butyrate [extracellular space] ⇌ Butyrate [periplasm]. butyrate diffusion extracellular to periplasm, no gene assigned.
- Butyrate [periplasm] + H+ [periplasm] ⇌ Butyrate [cytosol] + H+ [cytosol]. Butyrate Transport via Proton Symport, Reversible, periplasmatic, no gene assigned.
- calcium(2+) [extracellular space] ⇌ calcium(2+) [periplasm]. calcium(2+) diffusion extracellular to periplasm (EC 3.6.3.8), no gene assigned.
- calcium(2+) [periplasm] + H+ [cytosol] → calcium(2+) [cytosol] + H+ [periplasm]. Calcium transport via proton antiport, irreversible, periplasmatic, no gene assigned.
- Cob(I)alamin [extracellular space] ⇌ Cob(I)alamin [periplasm]. Cob(I)alamin diffusion extracellular to periplasm, no gene assigned.
- ATP [cytosol] + Cob(I)alamin [periplasm] + H2O [cytosol] → ADP [cytosol] + Cob(I)alamin [cytosol] + H+ [cytosol] + phosphate [cytosol]. Cob(1)alamin transport via ABC system, periplasmatic (EC 3.6.3.33), no gene assigned.
- Cob(II)alamin [extracellular space] ⇌ Cob(II)alamin [periplasm]. Cob(II)alamin diffusion extracellular to periplasm, no gene assigned.
- ATP [cytosol] + Cob(II)alamin [periplasm] + H2O [cytosol] → ADP [cytosol] + Cob(II)alamin [cytosol] + H+ [cytosol] + phosphate [cytosol]. Cob(II)alamin transport via ABC system, periplasmatic, no gene assigned.
- ATP [cytosol] + Cadmium [cytosol] + H2O [cytosol] → ADP [cytosol] + Cadmium [periplasm] + H+ [cytosol] + phosphate [cytosol]. cadmium transport out via ABC system, periplasmatic, no gene assigned.
- Cadmium [extracellular space] ⇌ Cadmium [periplasm]. Cadmium diffusion extracellular to periplasm, no gene assigned.
- cellobiose [extracellular space] ⇌ cellobiose [periplasm]. cellobiose diffusion extracellular to periplasm, no gene assigned.
- cellobiose [periplasm] + Phosphoenolpyruvate [cytosol] → 6-Phospho-beta-D-glucosyl-(1,4)-D-glucose [cytosol] + Pyruvate [cytosol]. cellobiose transport via PEPPyr PTS, periplasmatic, no gene assigned.
- L-cysteinylglycine [extracellular space] ⇌ L-cysteinylglycine [periplasm]. L-cysteinylglycine diffusion extracellular to periplasm, no gene assigned.
- ATP [cytosol] + L-cysteinylglycine [periplasm] + H2O [cytosol] → ADP [cytosol] + L-cysteinylglycine [cytosol] + H+ [cytosol] + phosphate [cytosol]. L-cysteinylglycine transport via ABC system, periplasmatic, no gene assigned.
- Chloride [extracellular space] ⇌ Chloride [periplasm]. Chloride diffusion extracellular to periplasm, no gene assigned.
- Chloride [periplasm] ⇌ Chloride [cytosol]. Major Facilitator(MFS) TCDB:2.A.1.14.6, periplasmatic, no gene assigned.
- CO2 [extracellular space] ⇌ CO2 [periplasm]. carbon dioxide diffusion extracellular to periplasm, no gene assigned.
- CO2 [periplasm] ⇌ CO2 [cytosol]. CO2 Transporter via Diffusion, periplasmatic, no gene assigned.
- Co2+ [extracellular space] ⇌ Co2+ [periplasm]. Co2+ diffusion extracellular to periplasm, no gene assigned.
- Co2+ [cytosol] ⇌ Co2+ [periplasm]. cobalt transport in/out via permease (no H+), periplasmatic, no gene assigned.
- chromate [cytosol] + H+ [periplasm] ⇌ chromate [periplasm] + H+ [cytosol]. chromate transport out via proton antiport, periplasmatic, no gene assigned.
- chromate [extracellular space] ⇌ chromate [periplasm]. chromate diffusion extracellular to periplasm, no gene assigned.
- Cu2+ [extracellular space] ⇌ Cu2+ [periplasm]. Cu2+ diffusion extracellular to periplasm, no gene assigned.
- ATP [cytosol] + Cu2+ [periplasm] + H2O [cytosol] → ADP [cytosol] + Cu2+ [cytosol] + H+ [cytosol] + phosphate [cytosol]. Copper transport via ABC system, periplasmatic, no gene assigned.
- ATP [cytosol] + Cu2+ [cytosol] + H2O [cytosol] → ADP [cytosol] + Cu2+ [periplasm] + H+ [cytosol] + phosphate [cytosol]. Copper export via ATPase, periplasmatic, no gene assigned.
- 2-deoxy-D-ribose [extracellular space] ⇌ 2-deoxy-D-ribose [periplasm]. 2-deoxy-D-ribose diffusion extracellular to periplasm, no gene assigned.
- ATP [cytosol] + 2-deoxy-D-ribose [periplasm] + H2O [cytosol] → ADP [cytosol] + 2-deoxy-D-ribose [cytosol] + H+ [cytosol] + phosphate [cytosol]. Deoxyribose transport via ABC system, periplasmatic, no gene assigned.
- ethanesulfonate [extracellular space] ⇌ ethanesulfonate [periplasm]. ethanesulfonate diffusion extracellular to periplasm, no gene assigned.
- ATP [cytosol] + ethanesulfonate [periplasm] + H2O [cytosol] → ADP [cytosol] + ethanesulfonate [cytosol] + H+ [cytosol] + phosphate [cytosol]. ethanesulfonate transport via ABC system, periplasmatic, no gene assigned.
- Ethanol [extracellular space] ⇌ Ethanol [periplasm]. ethanol diffusion extracellular to periplasm, no gene assigned.
- Ethanol [periplasm] + H+ [periplasm] ⇌ Ethanol [cytosol] + H+ [cytosol]. ethanol reversible transport via proton symport, periplasmatic, no gene assigned.
- Fe2+ [extracellular space] ⇌ Fe2+ [periplasm]. Fe2+ diffusion extracellular to periplasm, no gene assigned.
- ATP [cytosol] + Fe2+ [periplasm] + H2O [cytosol] → ADP [cytosol] + Fe2+ [cytosol] + H+ [cytosol] + phosphate [cytosol]. iron (II) transport via ABC system, periplasmatic, no gene assigned.
- Fe3+ [extracellular space] ⇌ Fe3+ [periplasm]. Fe3+ diffusion extracellular to periplasm, no gene assigned.
- ATP [cytosol] + Fe3+ [periplasm] + H2O [cytosol] → ADP [cytosol] + Fe3+ [cytosol] + H+ [cytosol] + phosphate [cytosol]. iron (III) transport via ABC system, periplasmatic (EC 3.6.3.30), no gene assigned.
- Folate [extracellular space] ⇌ Folate [periplasm]. Folate diffusion extracellular to periplasm, no gene assigned.
- Folate [periplasm] + H+ [periplasm] ⇌ Folate [cytosol] + H+ [cytosol]. FOLt, periplasmatic, no gene assigned.
- D-Fructose [extracellular space] ⇌ D-Fructose [periplasm]. D-Fructose diffusion extracellular to periplasm, no gene assigned.
- D-Fructose [periplasm] + Phosphoenolpyruvate [cytosol] → D-Fructose 1-phosphate [cytosol] + Pyruvate [cytosol]. D-fructose transport via PEP:Pyr PTS, periplasmatic, no gene assigned.
- Fumarate [extracellular space] ⇌ Fumarate [periplasm]. Fumarate diffusion extracellular to periplasm, no gene assigned.
- Fumarate [periplasm] + H+ [periplasm] ⇌ Fumarate [cytosol] + H+ [cytosol]. fumarate reversible transport via symport, periplasmatic, no gene assigned.
- galactitol [extracellular space] ⇌ galactitol [periplasm]. galactitol diffusion extracellular to periplasm, no gene assigned.
- galactitol [periplasm] + Phosphoenolpyruvate [cytosol] → Galactitol 1-phosphate [cytosol] + Pyruvate [cytosol]. Galactitol transport via PEP:Pyr PTS, periplasmatic, no gene assigned.
- D-Galactose [extracellular space] ⇌ D-Galactose [periplasm]. D-Galactose diffusion extracellular to periplasm, no gene assigned.
- ATP [cytosol] + D-Galactose [periplasm] + H2O [cytosol] → ADP [cytosol] + D-Galactose [cytosol] + H+ [cytosol] + phosphate [cytosol]. D-galactose transport via ABC system, periplasmatic (EC 3.6.3.17), no gene assigned.
- D-Glucosamine [extracellular space] ⇌ D-Glucosamine [periplasm]. D-Glucosamine diffusion extracellular to periplasm, no gene assigned.
- D-Glucosamine [periplasm] + Phosphoenolpyruvate [cytosol] → D-Glucosamine 6-phosphate [cytosol] + Pyruvate [cytosol]. D-glucosamine transport via PEP:Pyr PTS, periplasmatic, no gene assigned.
- D-glucose [extracellular space] ⇌ D-glucose [periplasm]. D-glucose diffusion extracellular to periplasm, no gene assigned.
- ATP [cytosol] + D-glucose [periplasm] + H2O [cytosol] → ADP [cytosol] + D-glucose [cytosol] + H+ [cytosol] + phosphate [cytosol]. D-glucose transport via ABC system, periplasmatic (EC 3.6.3.17), no gene assigned.
- D-glucose [periplasm] + Phosphoenolpyruvate [cytosol] → D-Glucose 6-phosphate [cytosol] + Pyruvate [cytosol]. D-glucose transport via PEP:Pyr PTS, periplasmatic, no gene assigned.
- L-glutamate [extracellular space] ⇌ L-glutamate [periplasm]. L-glutamate diffusion extracellular to periplasm, no gene assigned.
- L-glutamate [periplasm] + H+ [periplasm] ⇌ L-glutamate [cytosol] + H+ [cytosol]. L-glutamate transport via proton symport, reversible, periplasmatic, no gene assigned.
- L-glutamate [periplasm] + Sodium [periplasm] → L-glutamate [cytosol] + Sodium [cytosol]. Major Facilitator (Mfs) Tcdb:2.A.18.6.3, periplasmatic, no gene assigned.
- Glycyl-L-asparagine [extracellular space] ⇌ Glycyl-L-asparagine [periplasm]. Glycyl-L-asparagine diffusion extracellular to periplasm, no gene assigned.
- ATP [cytosol] + Glycyl-L-asparagine [periplasm] + H2O [cytosol] → ADP [cytosol] + Glycyl-L-asparagine [cytosol] + H+ [cytosol] + phosphate [cytosol]. Glycyl-L-asparagine transport via ABC system, periplasmatic, no gene assigned.
- Glycyl-L-aspartate [extracellular space] ⇌ Glycyl-L-aspartate [periplasm]. Glycyl-L-aspartate diffusion extracellular to periplasm, no gene assigned.
- ATP [cytosol] + Glycyl-L-aspartate [periplasm] + H2O [cytosol] → ADP [cytosol] + Glycyl-L-aspartate [cytosol] + H+ [cytosol] + phosphate [cytosol]. Glycyl-L-aspartate transport via ABC system, periplasmatic, no gene assigned.
- glycine betaine [extracellular space] ⇌ glycine betaine [periplasm]. glycine betaine diffusion extracellular to periplasm, no gene assigned.
- ATP [cytosol] + glycine betaine [periplasm] + H2O [cytosol] → ADP [cytosol] + glycine betaine [cytosol] + H+ [cytosol] + phosphate [cytosol]. Glycine betaine transport via ABC system, periplasmatic, no gene assigned.
- Glycerol 3-phosphate [extracellular space] ⇌ Glycerol 3-phosphate [periplasm]. Glycerol 3-phosphate diffusion extracellular to periplasm, no gene assigned.
- Glycerol 3-phosphate [periplasm] + H+ [periplasm] ⇌ Glycerol 3-phosphate [cytosol] + H+ [cytosol]. glycerol-3-phosphate transport in via proton symport, periplasmatic, no gene assigned.
- Gly-Cys [extracellular space] ⇌ Gly-Cys [periplasm]. Gly-Cys diffusion extracellular to periplasm, no gene assigned.
- ATP [cytosol] + Gly-Cys [periplasm] + H2O [cytosol] → ADP [cytosol] + Gly-Cys [cytosol] + H+ [cytosol] + phosphate [cytosol]. Gly-Cys ABC transporter, periplasmatic, no gene assigned.
- Glycerol [extracellular space] ⇌ Glycerol [periplasm]. Glycerol diffusion extracellular to periplasm, no gene assigned.
- Glycerol [cytosol] ⇌ Glycerol [periplasm]. Glycerol Transport via Channel, periplasmatic, no gene assigned.
- Glycyl-L-glutamine [extracellular space] ⇌ Glycyl-L-glutamine [periplasm]. Glycyl-L-glutamine diffusion extracellular to periplasm, no gene assigned.
- ATP [cytosol] + Glycyl-L-glutamine [periplasm] + H2O [cytosol] → ADP [cytosol] + Glycyl-L-glutamine [cytosol] + H+ [cytosol] + phosphate [cytosol]. Glycyl-L-glutamine transport via ABC system, periplasmatic, no gene assigned.
- Glycyl-L-glutamate [extracellular space] ⇌ Glycyl-L-glutamate [periplasm]. Glycyl-L-glutamate diffusion extracellular to periplasm, no gene assigned.
- ATP [cytosol] + Glycyl-L-glutamate [periplasm] + H2O [cytosol] → ADP [cytosol] + Glycyl-L-glutamate [cytosol] + H+ [cytosol] + phosphate [cytosol]. Glycyl-L-glutamate transport via ABC system, periplasmatic, no gene assigned.
- Glycylleucine [extracellular space] ⇌ Glycylleucine [periplasm]. Glycylleucine diffusion extracellular to periplasm, no gene assigned.
- Glycylleucine [periplasm] + H+ [periplasm] → Glycylleucine [cytosol] + H+ [cytosol]. Transport of Glycylleucine by the Apical Pept1 Amino Acid Transporters, periplasmatic, no gene assigned.
- Glycyl-L-methionine [extracellular space] ⇌ Glycyl-L-methionine [periplasm]. Glycyl-L-methionine diffusion extracellular to periplasm, no gene assigned.
- ATP [cytosol] + Glycyl-L-methionine [periplasm] + H2O [cytosol] → ADP [cytosol] + Glycyl-L-methionine [cytosol] + H+ [cytosol] + phosphate [cytosol]. Glycyl-L-methionine transport via ABC system, periplasmatic, no gene assigned.
- Glycylphenylalanine [extracellular space] ⇌ Glycylphenylalanine [periplasm]. Glycylphenylalanine diffusion extracellular to periplasm, no gene assigned.
- ATP [cytosol] + Glycylphenylalanine [periplasm] + H2O [cytosol] → ADP [cytosol] + Glycylphenylalanine [cytosol] + H+ [cytosol] + phosphate [cytosol]. Glycyl-L-phenylalanine transport via ABC system, periplasmatic, no gene assigned.
- Glycylproline [extracellular space] ⇌ Glycylproline [periplasm]. Glycylproline diffusion extracellular to periplasm, no gene assigned.
- ATP [cytosol] + Glycylproline [periplasm] + H2O [cytosol] → ADP [cytosol] + Glycylproline [cytosol] + H+ [cytosol] + phosphate [cytosol]. Glycyl-L-proline transport via ABC system, periplasmatic, no gene assigned.
- Glycyl-L-tyrosine [extracellular space] ⇌ Glycyl-L-tyrosine [periplasm]. Glycyl-L-tyrosine diffusion extracellular to periplasm, no gene assigned.
- ATP [cytosol] + Glycyl-L-tyrosine [periplasm] + H2O [cytosol] → ADP [cytosol] + Glycyl-L-tyrosine [cytosol] + H+ [cytosol] + phosphate [cytosol]. Glycyl-L-tyrosine transport via ABC system, periplasmatic, no gene assigned.
- Glycine [extracellular space] ⇌ Glycine [periplasm]. Glycine diffusion extracellular to periplasm, no gene assigned.
- Glycine [periplasm] + Sodium [periplasm] ⇌ Glycine [cytosol] + Sodium [cytosol]. glycine reversible transport via sodium symport, periplasmatic, no gene assigned.
- H2O [extracellular space] ⇌ H2O [periplasm]. Water diffusion extracellular to periplasm, no gene assigned.
- H2O [periplasm] ⇌ H2O [cytosol]. H2O Transport via Diffusion, periplasmatic, no gene assigned.
- Bicarbonate [extracellular space] ⇌ Bicarbonate [periplasm]. Bicarbonate diffusion extracellular to periplasm, no gene assigned.
- ATP [cytosol] + H2O [cytosol] + Bicarbonate [periplasm] → ADP [cytosol] + H+ [cytosol] + Bicarbonate [cytosol] + phosphate [cytosol]. Bicarbonate ABC transporter, periplasmatic, no gene assigned.
- hexanesulfonate [extracellular space] ⇌ hexanesulfonate [periplasm]. hexanesulfonate diffusion extracellular to periplasm, no gene assigned.
- ATP [cytosol] + H2O [cytosol] + hexanesulfonate [periplasm] → ADP [cytosol] + H+ [cytosol] + hexanesulfonate [cytosol] + phosphate [cytosol]. hexanesulfonate transport via ABC system, periplasmatic, no gene assigned.
- ATP [cytosol] + H2O [cytosol] + Hg2+ [cytosol] → ADP [cytosol] + H+ [cytosol] + Hg2+ [periplasm] + phosphate [cytosol]. Mercury (Hg+2) ABC transporter, periplasmatic, no gene assigned.
- Hg2+ [extracellular space] ⇌ Hg2+ [periplasm]. Hg2+ diffusion extracellular to periplasm, no gene assigned.
- Hypoxanthine [extracellular space] ⇌ Hypoxanthine [periplasm]. Hypoxanthine diffusion extracellular to periplasm, no gene assigned.
- Hypoxanthine [periplasm] ⇌ Hypoxanthine [cytosol]. Hypoxanthine Transport, periplasmatic, no gene assigned.
- H+ [extracellular space] ⇌ H+ [periplasm]. proton diffusion extracellular to periplasm, no gene assigned.
- L-isoleucine [extracellular space] ⇌ L-isoleucine [periplasm]. L-isoleucine diffusion extracellular to periplasm, no gene assigned.
- H+ [periplasm] + L-isoleucine [periplasm] ⇌ H+ [cytosol] + L-isoleucine [cytosol]. L-isoleucine reversible transport via proton symport, periplasmatic, no gene assigned.
- Isethionic acid [extracellular space] ⇌ Isethionic acid [periplasm]. Isethionic acid diffusion extracellular to periplasm, no gene assigned.
- ATP [cytosol] + H2O [cytosol] + Isethionic acid [periplasm] → ADP [cytosol] + H+ [cytosol] + Isethionic acid [cytosol] + phosphate [cytosol]. isethionate transport via ABC system, periplasmatic, no gene assigned.
- potassium [extracellular space] ⇌ potassium [periplasm]. potassium diffusion extracellular to periplasm, no gene assigned.
- potassium [periplasm] ⇌ potassium [cytosol]. potassium transport via uniport reversible (facilitated diffusion), periplasmatic, no gene assigned.
- H+ [periplasm] + potassium [cytosol] → H+ [cytosol] + potassium [periplasm]. potassium proton antiporter irreversible, periplasmatic, no gene assigned.
- Lactose [extracellular space] ⇌ Lactose [periplasm]. Lactose diffusion extracellular to periplasm, no gene assigned.
- ATP [cytosol] + H2O [cytosol] + Lactose [periplasm] → ADP [cytosol] + H+ [cytosol] + Lactose [cytosol] + phosphate [cytosol]. lactose transport via ABC system (import), periplasmatic, no gene assigned.
- L-cysteate(1-) [extracellular space] ⇌ L-cysteate(1-) [periplasm]. L-cysteate(1-) diffusion extracellular to periplasm, no gene assigned.
- L-cysteate(1-) [periplasm] + ATP [cytosol] + H2O [cytosol] → L-cysteate(1-) [cytosol] + ADP [cytosol] + H+ [cytosol] + phosphate [cytosol]. L-cysteate transport via ABC system, periplasmatic, no gene assigned.
- L-leucine [extracellular space] ⇌ L-leucine [periplasm]. L-leucine diffusion extracellular to periplasm, no gene assigned.
- H+ [periplasm] + L-leucine [periplasm] ⇌ H+ [cytosol] + L-leucine [cytosol]. L-leucine reversible transport via proton symport, periplasmatic, no gene assigned.
- Maltose [extracellular space] ⇌ Maltose [periplasm]. Maltose diffusion extracellular to periplasm, no gene assigned.
- ATP [cytosol] + H2O [cytosol] + Maltose [periplasm] → ADP [cytosol] + H+ [cytosol] + Maltose [cytosol] + phosphate [cytosol]. maltose transport via ABC system, periplasmatic (EC 3.6.3.19), no gene assigned.
- Maltose [periplasm] + Phosphoenolpyruvate [cytosol] → Maltose 6-phosphate [cytosol] + Pyruvate [cytosol]. maltose transport via PEP:Pyr PTS, periplasmatic, no gene assigned.
- D-Mannose [extracellular space] ⇌ D-Mannose [periplasm]. D-Mannose diffusion extracellular to periplasm, no gene assigned.
- ATP [cytosol] + H2O [cytosol] + D-Mannose [periplasm] → ADP [cytosol] + H+ [cytosol] + D-Mannose [cytosol] + phosphate [cytosol]. mannose transport via ABC transporter, periplasmatic, no gene assigned.
- D-Mannose [periplasm] + Phosphoenolpyruvate [cytosol] → D-Mannose 6-phosphate [cytosol] + Pyruvate [cytosol]. D-mannose transport via PEP:Pyr PTS, periplasmatic, no gene assigned.
- L-methionyl-L-alanine [extracellular space] ⇌ L-methionyl-L-alanine [periplasm]. L-methionyl-L-alanine diffusion extracellular to periplasm, no gene assigned.
- ATP [cytosol] + H2O [cytosol] + L-methionyl-L-alanine [periplasm] → ADP [cytosol] + H+ [cytosol] + L-methionyl-L-alanine [cytosol] + phosphate [cytosol]. L-methionyl-L-alanine transport via ABC system, periplasmatic, no gene assigned.
- L-methionine-R-sulfoxide [extracellular space] ⇌ L-methionine-R-sulfoxide [periplasm]. L-methionine-R-sulfoxide diffusion extracellular to periplasm, no gene assigned.
- ATP [cytosol] + H2O [cytosol] + L-methionine-R-sulfoxide [periplasm] → ADP [cytosol] + H+ [cytosol] + L-methionine-R-sulfoxide [cytosol] + phosphate [cytosol]. L-methionine R-oxide transport via ABC system, periplasmatic, no gene assigned.
- L-Methionine Sulfoxide [extracellular space] ⇌ L-Methionine Sulfoxide [periplasm]. L-Methionine Sulfoxide diffusion extracellular to periplasm, no gene assigned.
- ATP [cytosol] + H2O [cytosol] + L-Methionine Sulfoxide [periplasm] → ADP [cytosol] + H+ [cytosol] + L-Methionine Sulfoxide [cytosol] + phosphate [cytosol]. L-methionine S-oxide transport via ABC system, periplasmatic, no gene assigned.
- D-Methionine [extracellular space] ⇌ D-Methionine [periplasm]. D-Methionine diffusion extracellular to periplasm, no gene assigned.
- ATP [cytosol] + H2O [cytosol] + D-Methionine [periplasm] → ADP [cytosol] + H+ [cytosol] + D-Methionine [cytosol] + phosphate [cytosol]. D-methionine transport via ABC system, periplasmatic, no gene assigned.
- L-methionine [extracellular space] ⇌ L-methionine [periplasm]. L-methionine diffusion extracellular to periplasm, no gene assigned.
- ATP [cytosol] + H2O [cytosol] + L-methionine [periplasm] → ADP [cytosol] + H+ [cytosol] + L-methionine [cytosol] + phosphate [cytosol]. L-methionine transport via ABC system, periplasmatic, no gene assigned.
- magnesium [extracellular space] ⇌ magnesium [periplasm]. magnesium diffusion extracellular to periplasm, no gene assigned.
- ATP [cytosol] + H2O [cytosol] + magnesium [periplasm] → ADP [cytosol] + H+ [cytosol] + magnesium [cytosol] + phosphate [cytosol]. magnesium transport via ABC system, periplasmatic, no gene assigned.
- Menaquinone 8 [cytosol] ⇌ Menaquinone 8 [periplasm]. Menaquinone Secretion/ Uptake (Menaquinone 8), periplasmatic, no gene assigned.
- Menaquinone 8 [extracellular space] ⇌ Menaquinone 8 [periplasm]. Menaquinone 8 diffusion extracellular to periplasm, no gene assigned.
- Mn2+ [extracellular space] ⇌ Mn2+ [periplasm]. Mn2+ diffusion extracellular to periplasm, no gene assigned.
- H+ [periplasm] + Mn2+ [periplasm] → H+ [cytosol] + Mn2+ [cytosol]. manganese transport in via proton symport, periplasmatic, no gene assigned.
- D-Mannitol [extracellular space] ⇌ D-Mannitol [periplasm]. D-Mannitol diffusion extracellular to periplasm, no gene assigned.
- D-Mannitol [periplasm] + Phosphoenolpyruvate [cytosol] → D-Mannitol 1-phosphate [cytosol] + Pyruvate [cytosol]. mannitol transport via PEP:Pyr PTS, periplasmatic, no gene assigned.
- 3-(n-Morpholino)Propanesulfonic Acid [extracellular space] ⇌ 3-(n-Morpholino)Propanesulfonic Acid [periplasm]. 3-(n-Morpholino)Propanesulfonic Acid diffusion extracellular to periplasm, no gene assigned.
- ATP [cytosol] + H2O [cytosol] + 3-(n-Morpholino)Propanesulfonic Acid [periplasm] → ADP [cytosol] + H+ [cytosol] + 3-(n-Morpholino)Propanesulfonic Acid [cytosol] + phosphate [cytosol]. MOPS transport via ABC system, periplasmatic, no gene assigned.
- Menaquinone 7 [extracellular space] ⇌ Menaquinone 7 [periplasm]. Menaquinone 7 diffusion extracellular to periplasm, no gene assigned.
- Menaquinone 7 [periplasm] → Menaquinone 7 [cytosol]. Menaquinone secretion (menaquinone 7), periplasmatic, no gene assigned.
- methanesulfonate [extracellular space] ⇌ methanesulfonate [periplasm]. methanesulfonate diffusion extracellular to periplasm, no gene assigned.
- ATP [cytosol] + H2O [cytosol] + methanesulfonate [periplasm] → ADP [cytosol] + H+ [cytosol] + methanesulfonate [cytosol] + phosphate [cytosol]. methanesulfonate transport via ABC system (periplasm), periplasmatic, no gene assigned.
- Sodium [extracellular space] ⇌ Sodium [periplasm]. Sodium diffusion extracellular to periplasm, no gene assigned.
- H+ [cytosol] + Nicotinate [cytosol] ⇌ H+ [periplasm] + Nicotinate [periplasm]. Nicotinic acid transport by proton symport reversible, periplasmatic, no gene assigned.
- Nicotinate [extracellular space] ⇌ Nicotinate [periplasm]. Nicotinate diffusion extracellular to periplasm, no gene assigned.
- H+ [periplasm] + Sodium [cytosol] ⇌ H+ [cytosol] + Sodium [periplasm]. Sodium Proton Antiporter (H:Na Is 1:1), periplasmatic, no gene assigned.
- Ammonium [periplasm] ⇌ Ammonium [cytosol]. Transport of Ammonium ion, periplasmatic, no gene assigned.
- Ammonium [extracellular space] ⇌ Ammonium [periplasm]. Ammonium diffusion extracellular to periplasm, no gene assigned.
- O2 [periplasm] → O2 [cytosol]. O2 transport in via diffusion, periplasmatic, no gene assigned.
- O2 [extracellular space] ⇌ O2 [periplasm]. O2 diffusion extracellular to periplasm, no gene assigned.
- octadecanoate (n-C18:0) [extracellular space] ⇌ octadecanoate (n-C18:0) [periplasm]. octadecanoate (n-C18:0) diffusion extracellular to periplasm, no gene assigned.
- H+ [periplasm] + octadecanoate (n-C18:0) [periplasm] → H+ [cytosol] + octadecanoate (n-C18:0) [cytosol]. Octadecanoate transport via proton symport, periplasmatic, no gene assigned.
- Lead [extracellular space] ⇌ Lead [periplasm]. Lead diffusion extracellular to periplasm, no gene assigned.
- ATP [cytosol] + H2O [cytosol] + Lead [cytosol] → ADP [cytosol] + H+ [cytosol] + Lead [periplasm] + phosphate [cytosol]. Lead (Pb+2) ABC transporter, periplasmatic, no gene assigned.
- Protoheme [extracellular space] ⇌ Protoheme [periplasm]. Protoheme diffusion extracellular to periplasm, no gene assigned.
- ATP [cytosol] + H2O [cytosol] + Protoheme [periplasm] → ADP [cytosol] + H+ [cytosol] + Protoheme [cytosol] + phosphate [cytosol]. Heme transport via ABC system, periplasmatic, no gene assigned.
- L-phenylalanine [extracellular space] ⇌ L-phenylalanine [periplasm]. L-phenylalanine diffusion extracellular to periplasm, no gene assigned.
- H+ [periplasm] + L-phenylalanine [periplasm] ⇌ H+ [cytosol] + L-phenylalanine [cytosol]. L-phenylalanine reversible transport via proton symport, periplasmatic, no gene assigned.
- ATP [cytosol] + H2O [cytosol] + phosphate [periplasm] → ADP [cytosol] + H+ [cytosol] + 2 phosphate [cytosol]. phosphate transport via ABC system, periplasmatic, no gene assigned.
- 3 Sodium [periplasm] + phosphate [periplasm] → 3 Sodium [cytosol] + phosphate [cytosol]. PIt7ir, periplasmatic, no gene assigned.
- phosphate [extracellular space] ⇌ phosphate [periplasm]. hydrogenphosphate diffusion extracellular to periplasm, no gene assigned.
- (R)-Pantothenate [extracellular space] ⇌ (R)-Pantothenate [periplasm]. (R)-Pantothenate diffusion extracellular to periplasm, no gene assigned.
- ATP [cytosol] + H2O [cytosol] + (R)-Pantothenate [periplasm] → ADP [cytosol] + H+ [cytosol] + phosphate [cytosol] + (R)-Pantothenate [cytosol]. Pantothenate transport via ECF transporter, periplasmatic, no gene assigned.
- L-proline [extracellular space] ⇌ L-proline [periplasm]. L-proline diffusion extracellular to periplasm, no gene assigned.
- ATP [cytosol] + H2O [cytosol] + L-proline [periplasm] → ADP [cytosol] + H+ [cytosol] + phosphate [cytosol] + L-proline [cytosol]. L-proline transport via ABC system, periplasmatic, no gene assigned.
- Putrescine [extracellular space] ⇌ Putrescine [periplasm]. Putrescine diffusion extracellular to periplasm, no gene assigned.
- ATP [cytosol] + H2O [cytosol] + Putrescine [periplasm] → ADP [cytosol] + H+ [cytosol] + phosphate [cytosol] + Putrescine [cytosol]. Putrescine-ABC transport, periplasmatic (EC 3.6.3.31), no gene assigned.
- D-ribose [extracellular space] ⇌ D-ribose [periplasm]. D-ribose diffusion extracellular to periplasm, no gene assigned.
- ATP [cytosol] + H2O [cytosol] + D-ribose [periplasm] → ADP [cytosol] + H+ [cytosol] + phosphate [cytosol] + D-ribose [cytosol]. D-ribose transport via ABC system, periplasmatic (EC 3.6.3.17), no gene assigned.
- ATP [cytosol] + H2O [cytosol] + D-ribose [cytosol] → ADP [cytosol] + H+ [cytosol] + phosphate [cytosol] + D-ribose [periplasm]. D-ribose transport out via ABC system, periplasmatic, no gene assigned.
- Salicin [extracellular space] ⇌ Salicin [periplasm]. Salicin diffusion extracellular to periplasm, no gene assigned.
- Phosphoenolpyruvate [cytosol] + Salicin [periplasm] → Pyruvate [cytosol] + Salicin 6-phosphate [cytosol]. salicin transport via PEP:Pyr PTS, periplasmatic, no gene assigned.
- D-glucitol [extracellular space] ⇌ D-glucitol [periplasm]. D-glucitol diffusion extracellular to periplasm, no gene assigned.
- Phosphoenolpyruvate [cytosol] + D-glucitol [periplasm] → Pyruvate [cytosol] + D-Sorbitol 6-phosphate [cytosol]. D sorbitol transport via PEPPyr PTS, periplasmatic, no gene assigned.
- Siroheme [extracellular space] ⇌ Siroheme [periplasm]. Siroheme diffusion extracellular to periplasm, no gene assigned.
- ATP [cytosol] + H2O [cytosol] + Siroheme [periplasm] → ADP [cytosol] + H+ [cytosol] + phosphate [cytosol] + Siroheme [cytosol]. Siroheme transport via ABC system, periplasmatic, no gene assigned.
- sulfate [extracellular space] ⇌ sulfate [periplasm]. sulfate diffusion extracellular to periplasm, no gene assigned.
- H+ [periplasm] + sulfate [periplasm] ⇌ H+ [cytosol] + sulfate [cytosol]. sulfate transport in via proton symport, periplasmatic, no gene assigned.
- Spermidine [extracellular space] ⇌ Spermidine [periplasm]. Spermidine diffusion extracellular to periplasm, no gene assigned.
- ATP [cytosol] + H2O [cytosol] + Spermidine [periplasm] → ADP [cytosol] + H+ [cytosol] + phosphate [cytosol] + Spermidine [cytosol]. spermidine transport via ABC system, periplasmatic (EC 3.6.3.31), no gene assigned.
- Succinate [extracellular space] ⇌ Succinate [periplasm]. Succinate diffusion extracellular to periplasm, no gene assigned.
- H+ [periplasm] + Succinate [periplasm] ⇌ H+ [cytosol] + Succinate [cytosol]. succinate transport via proton symport, periplasmatic, no gene assigned.
- Sucrose [extracellular space] ⇌ Sucrose [periplasm]. Sucrose diffusion extracellular to periplasm, no gene assigned.
- Phosphoenolpyruvate [cytosol] + Sucrose [periplasm] → Pyruvate [cytosol] + Sucrose 6-phosphate [cytosol]. sucrose transport via PEP:Pyr PTS, periplasmatic, no gene assigned.
- sulfoacetate [extracellular space] ⇌ sulfoacetate [periplasm]. sulfoacetate diffusion extracellular to periplasm, no gene assigned.
- ATP [cytosol] + H2O [cytosol] + sulfoacetate [periplasm] → ADP [cytosol] + H+ [cytosol] + phosphate [cytosol] + sulfoacetate [cytosol]. sulfoacetate transport via ABC system, periplasmatic, no gene assigned.
- Taurine [extracellular space] ⇌ Taurine [periplasm]. Taurine diffusion extracellular to periplasm, no gene assigned.
- ATP [cytosol] + H2O [cytosol] + Taurine [periplasm] → ADP [cytosol] + H+ [cytosol] + phosphate [cytosol] + Taurine [cytosol]. taurine transport via ABC system, periplasmatic (EC 3.6.3.36), no gene assigned.
- Thiamin [extracellular space] ⇌ Thiamin [periplasm]. Thiamin diffusion extracellular to periplasm, no gene assigned.
- ATP [cytosol] + H2O [cytosol] + Thiamin [periplasm] → ADP [cytosol] + H+ [cytosol] + phosphate [cytosol] + Thiamin [cytosol]. thiamine transport via ABC system, periplasmatic, no gene assigned.
- Trehalose [extracellular space] ⇌ Trehalose [periplasm]. Trehalose diffusion extracellular to periplasm, no gene assigned.
- Phosphoenolpyruvate [cytosol] + Trehalose [periplasm] → Pyruvate [cytosol] + alpha,alpha-Trehalose 6-phosphate [cytosol]. trehalose transport via PEP:Pyr PTS, periplasmatic (EC 2.7.1.69), no gene assigned.
- tetradecanoate (n-C14:0) [extracellular space] ⇌ tetradecanoate (n-C14:0) [periplasm]. tetradecanoate (n-C14:0) diffusion extracellular to periplasm, no gene assigned.
- H+ [periplasm] + tetradecanoate (n-C14:0) [periplasm] → H+ [cytosol] + tetradecanoate (n-C14:0) [cytosol]. Tetradecanoate transport via proton symport, periplasmatic, no gene assigned.
- L-tyrosine [extracellular space] ⇌ L-tyrosine [periplasm]. L-tyrosine diffusion extracellular to periplasm, no gene assigned.
- H+ [periplasm] + L-tyrosine [periplasm] ⇌ H+ [cytosol] + L-tyrosine [cytosol]. L-tyrosine reversible transport via proton symport, periplasmatic, no gene assigned.
- L-valine [extracellular space] ⇌ L-valine [periplasm]. L-valine diffusion extracellular to periplasm, no gene assigned.
- H+ [periplasm] + L-valine [periplasm] ⇌ H+ [cytosol] + L-valine [cytosol]. L-valine reversible transport via proton symport, periplasmatic, no gene assigned.
- Zinc [extracellular space] ⇌ Zinc [periplasm]. Zinc diffusion extracellular to periplasm, no gene assigned.
- ATP [cytosol] + H2O [cytosol] + Zinc [periplasm] → ADP [cytosol] + H+ [cytosol] + phosphate [cytosol] + Zinc [cytosol]. zinc transport via ABC system, periplasmatic (EC 3.6.3.5), no gene assigned.

Subsystem: Transport, periplasmatic